Organism: Panicum hallii
Source: MapMan bin assignment (PLAZA 5.0)

Genes assigned to this bin (1):
- Pahal.7G322500

MapMan bin: Protein biosynthesis > ribosome biogenesis > rRNA biosynthesis > rRNA processing factor (RRP1)
Identifier: 17.1.1.5
Parent bin: Protein biosynthesis > ribosome biogenesis > rRNA biosynthesis
